# RNA biosynthesis > RNA polymerase II-dependent transcription > transcription elongation > SPT4-SPT5 transcription elongation complex > component SPT5

Organism: Helianthus annuus
Source: MapMan bin assignment (PLAZA 5.0)

Genes assigned to this bin (1):
- HanXRQChr04g0125191

Identifier: 15.3.5.3.2
Parent bin: RNA biosynthesis > RNA polymerase II-dependent transcription > transcription elongation > SPT4-SPT5 transcription elongation complex
